# Cx3cr1
Organism: Rattus norvegicus
Protein name: CX3C chemokine receptor 1

Ligands in cell-cell communication lists:
- Ccl26: listed by ConnectomeDB2025; inferred from the human pair; PMID 20974991, 36790376
- Cx3cl1 (Fractalkine): listed by ConnectomeDB2025; inferred from the human pair; PMID 11432858, 14607932, 23125415, 9390561, 9931005